Pathway: Aminoacyl-tRNA biosynthesis - Tenuifilum thalassicum
KEGG pathway ttz00970
Organism: Tenuifilum thalassicum (Prokaryotes > Bacteria > Bacteroidota > Tenuifilum)
The steps and any description are KEGG's general ones. This genome's genes are matched to them by orthology.
Class: Genetic Information Processing > Translation

[Reactions]
- L-Tyrosine => L-Tyrosyl-tRNA(Tyr). ATP + L-Tyrosine + tRNA(Tyr) <=> AMP + Diphosphate + L-Tyrosyl-tRNA(Tyr) (R02918, EC 6.1.1.1). Catalysed by tyrosyl-tRNA synthetase: FHG85_12405.
- L-Alanine => L-Alanyl-tRNA. ATP + L-Alanine + tRNA(Ala) <=> AMP + Diphosphate + L-Alanyl-tRNA (R03038, EC 6.1.1.7). Catalysed by alanyl-tRNA synthetase: alaS (FHG85_04040).
- L-Arginine => L-Arginyl-tRNA(Arg). ATP + L-Arginine + tRNA(Arg) <=> AMP + Diphosphate + L-Arginyl-tRNA(Arg) (R03646, EC 6.1.1.19). Catalysed by arginyl-tRNA synthetase: FHG85_07290.
- L-Asparagine => L-Asparaginyl-tRNA(Asn). ATP + L-Asparagine + tRNA(Asn) <=> AMP + Diphosphate + L-Asparaginyl-tRNA(Asn) (R03648, EC 6.1.1.22). Catalysed by asparaginyl-tRNA synthetase: asnS (FHG85_00990).
- L-Cysteine => L-Cysteinyl-tRNA(Cys). ATP + L-Cysteine + tRNA(Cys) <=> AMP + Diphosphate + L-Cysteinyl-tRNA(Cys) (R03650, EC 6.1.1.16). Catalysed by cysteinyl-tRNA synthetase: FHG85_01135.
- L-Glutamine => Glutaminyl-tRNA. ATP + L-Glutamine + tRNA(Gln) <=> AMP + Diphosphate + Glutaminyl-tRNA (R03652, EC 6.1.1.18). Catalysed by glutaminyl-tRNA synthetase: FHG85_11590.
- Glutaminyl-tRNA => L-Glutamyl-tRNA(Gln). Glutaminyl-tRNA + L-Glutamate + Orthophosphate + ADP <=> L-Glutamyl-tRNA(Gln) + L-Glutamine + ATP + H2O (R03905, EC 6.3.5.7). Catalysed by glutamyl-tRNA(Gln) amidotransferase subunit E: gatE (FHG85_11210); glutamyl-tRNA(Gln) amidotransferase subunit D: gatD (FHG85_11205).
- Glycine => Glycyl-tRNA(Gly). ATP + Glycine + tRNA(Gly) <=> AMP + Diphosphate + Glycyl-tRNA(Gly) (R03654, EC 6.1.1.14). Catalysed by glycyl-tRNA synthetase: FHG85_11870.
- L-Histidine => L-Histidyl-tRNA(His). ATP + L-Histidine + tRNA(His) <=> AMP + Diphosphate + L-Histidyl-tRNA(His) (R03655, EC 6.1.1.21). Catalysed by histidyl-tRNA synthetase: FHG85_00495.
- L-Isoleucine => L-Isoleucyl-tRNA(Ile). ATP + L-Isoleucine + tRNA(Ile) <=> AMP + Diphosphate + L-Isoleucyl-tRNA(Ile) (R03656, EC 6.1.1.5). Catalysed by isoleucyl-tRNA synthetase: FHG85_00385.
- L-Leucine => L-Leucyl-tRNA. ATP + L-Leucine + tRNA(Leu) <=> AMP + Diphosphate + L-Leucyl-tRNA (R03657, EC 6.1.1.4). Catalysed by leucyl-tRNA synthetase: FHG85_01130.
- L-Lysine => L-Lysyl-tRNA. ATP + L-Lysine + tRNA(Lys) <=> AMP + Diphosphate + L-Lysyl-tRNA (R03658, EC 6.1.1.6). Catalysed by lysyl-tRNA synthetase, class II: lysS (FHG85_03135).
- L-Methionine => L-Methionyl-tRNA. ATP + L-Methionine + tRNA(Met) <=> AMP + Diphosphate + L-Methionyl-tRNA (R03659, EC 6.1.1.10). Catalysed by methionyl-tRNA synthetase: metG (FHG85_11615).
- L-Methionyl-tRNA + 10-Formyltetrahydrofolate <=> Tetrahydrofolate + N-Formylmethionyl-tRNA (R03940, EC 2.1.2.9). Catalysed by methionyl-tRNA formyltransferase: FHG85_09925.
- L-Phenylalanine => L-Phenylalanyl-tRNA(Phe). ATP + L-Phenylalanine + tRNA(Phe) <=> AMP + Diphosphate + L-Phenylalanyl-tRNA(Phe) (R03660, EC 6.1.1.20). Catalysed by phenylalanyl-tRNA synthetase alpha chain: pheS (FHG85_00040).
- L-Proline => L-Prolyl-tRNA(Pro). ATP + L-Proline + tRNA(Pro) <=> AMP + Diphosphate + L-Prolyl-tRNA(Pro) (R03661, EC 6.1.1.15). Catalysed by prolyl-tRNA synthetase: FHG85_05345.
- L-Serine => L-Seryl-tRNA(Ser). ATP + L-Serine + tRNA(Ser) <=> AMP + Diphosphate + L-Seryl-tRNA(Ser) (R03662, EC 6.1.1.11). Catalysed by seryl-tRNA synthetase: serS (FHG85_03615).
- L-Threonine => L-Threonyl-tRNA(Thr). ATP + L-Threonine + tRNA(Thr) <=> AMP + Diphosphate + L-Threonyl-tRNA(Thr) (R03663, EC 6.1.1.3). Catalysed by threonyl-tRNA synthetase: thrS (FHG85_09150).
- L-Tryptophan => L-Tryptophanyl-tRNA(Trp). ATP + L-Tryptophan + tRNA(Trp) <=> AMP + Diphosphate + L-Tryptophanyl-tRNA(Trp) (R03664, EC 6.1.1.2). Catalysed by tryptophanyl-tRNA synthetase: trpS (FHG85_00970).
- L-Valine => L-Valyl-tRNA(Val). ATP + L-Valine + tRNA(Val) <=> AMP + Diphosphate + L-Valyl-tRNA(Val) (R03665, EC 6.1.1.9). Catalysed by valyl-tRNA synthetase: FHG85_09820.
- L-Aspartate => L-Aspartyl-tRNA(Asp). tRNA(Asp) + L-Aspartate + ATP <=> L-Aspartyl-tRNA(Asp) + Diphosphate + AMP (R05577, EC 6.1.1.12). Catalysed by aspartyl-tRNA synthetase: aspS (FHG85_02035).
- L-Glutamate => L-Glutamyl-tRNA(Glu). tRNA(Glu) + L-Glutamate + ATP <=> L-Glutamyl-tRNA(Glu) + Diphosphate + AMP (R05578, EC 6.1.1.17). Catalysed by glutamyl-tRNA synthetase: FHG85_02255.
- L-Serine => L-Seryl-tRNA(Sec). ATP + L-Serine + tRNA(Sec) <=> AMP + Diphosphate + L-Seryl-tRNA(Sec) (R08218, EC 6.1.1.11). Catalysed by seryl-tRNA synthetase: serS.

[Other genes on the map]
- FHG85_03675: tRNA-Ala [K14218]
- FHG85_12605: tRNA-Ala [K14218]
- FHG85_07180: tRNA-Arg [K14219]
- FHG85_05400: tRNA-Arg [K14219]
- FHG85_12950: tRNA-Arg [K14219]
- FHG85_07605: tRNA-Arg [K14219]
- FHG85_01355: tRNA-Asn [K14220]
- FHG85_05790: tRNA-Asp [K14221]
- FHG85_11985: tRNA-Cys [K14222]
- FHG85_11805: tRNA-Gln [K14223]
- FHG85_11595: tRNA-Gln [K14223]
- FHG85_00635: tRNA-Glu [K14224]
- FHG85_04395: tRNA-Gly [K14225]
- FHG85_01510: tRNA-Gly [K14225]
- FHG85_02675: tRNA-Gly [K14225]
- FHG85_02590: tRNA-His [K14226]
- FHG85_02225: tRNA-Ile [K14227]
- FHG85_01780: tRNA-Leu [K14228]
- FHG85_02680: tRNA-Leu [K14228]
- FHG85_05865: tRNA-Leu [K14228]
- FHG85_12690: tRNA-Leu [K14228]
- FHG85_06715: tRNA-Lys [K14229]
- FHG85_00620: tRNA-Lys [K14229]
- FHG85_02500: tRNA-Met [K14230]
- FHG85_09895: tRNA-Met [K14230]
- FHG85_12040: tRNA-Met [K14230]
- FHG85_10525: tRNA-Phe [K14231]
- FHG85_10275: tRNA-Pro [K14232]
- FHG85_07730: tRNA-Ser [K14233]
- FHG85_10270: tRNA-Ser [K14233]
- FHG85_01945: tRNA-Ser [K14233]
- FHG85_04400: tRNA-Thr [K14234]
- FHG85_05825: tRNA-Thr [K14234]
- FHG85_04385: tRNA-Thr [K14234]
- FHG85_04410: tRNA-Trp [K14235]
- FHG85_04390: tRNA-Tyr [K14236]
- FHG85_05820: tRNA-Tyr [K14236]
- FHG85_04210: tRNA-Val [K14237]
